Clusters of the STRING functional association network
Organism: Aquifex aeolicus VF5

Small ribosomal subunit, and Initiation factor: rplD, rpsQ, infA, rpsN, rpsG1, rpsL1
Thiamine diphosphate metabolic process, and Ubiquinone and other terpenoid-quinone biosynthesis: ubiA, mqnA, thiC, aq_1292, thiE1, aq_1612, thiD, thiL, thiG, mqnD, dedF, thiE2, mqnE, aq_707, mqnC
Thiamine diphosphate metabolic process: thiC, thiD, thiG, thiE2, aq_707
Ubiquinone and other terpenoid-quinone biosynthesis: ubiA, mqnA, aq_1612, mqnD, dedF, mqnE, mqnC
Mixed, incl. Glycine catabolic process, and Nitrogen metabolism: gcsH1, glnB, gcsH4, gcsP2, glnA, amtB, aq_113, aq_114, aq_121, aq_124a, aq_125, aq_126, aq_127, lipA, aq_1421, gcvT, gltB, lplA, gcsH2, gcsP1, aq_1952, aq_1958, gltD, nirB, fhp, cynS, glnBi, nasA, narB, aq_264, aq_389, aq_390, aq_391, aq_392, aq_394, hdrA, aq_397, hdrC, hdrB, aq_401, gcvH5, aq_403, aq_512, aq_532, aq_533, draG, aq_862, aq_863, aq_913, aq_914, gcsH3
Mixed, incl. Glycine catabolic process, and Lipoic acid metabolism: gcsH1, gcsH4, gcsP2, glnA, aq_114, aq_121, aq_124a, aq_125, aq_126, aq_127, lipA, aq_1421, gcvT, gltB, lplA, gcsH2, gcsP1, aq_1952, aq_1958, gltD, aq_264, aq_389, aq_390, aq_391, aq_392, aq_394, hdrA, aq_397, hdrC, hdrB, aq_401, gcvH5, aq_403, gcsH3
Mixed, incl. Glycine catabolic process, and Lipoic acid metabolism: gcsH1, gcsH4, gcsP2, glnA, lipA, aq_1421, gcvT, gltB, lplA, gcsH2, gcsP1, aq_1952, aq_1958, gltD, aq_264, aq_389, aq_390, aq_391, aq_392, aq_394, hdrA, aq_397, hdrC, hdrB, aq_401, gcvH5, aq_403, gcsH3
Glycine catabolic process, and Nitrogen utilization: gcsH1, gcsH4, gcsP2, glnA, gcvT, gltB, gcsH2, gcsP1, gltD, gcvH5, gcsH3
Glycine catabolic process: gcsH4, gcsP2, gcvT, gcsH2, gcsP1
Mixed, incl. DsrEFH-like, and 4Fe-4S dicluster domain: aq_1421, aq_1958, aq_389, aq_390, aq_391, aq_392, aq_394, hdrA, aq_397, hdrC, hdrB, aq_401, aq_403
Mixed, incl. 4Fe-4S dicluster domain, and DsrE/DsrF/DrsH-like family: aq_391, hdrA, hdrC, hdrB, aq_401, aq_403
Mixed, incl. FAD binding domain, and Sulfite exporter TauE/SafE: aq_121, aq_124a, aq_125, aq_126, aq_127
Mixed, incl. Reactive nitrogen species metabolic process, and Nitrogen regulatory protein PII, conserved site: glnB, amtB, aq_113, nirB, fhp, cynS, glnBi, nasA, narB, aq_512, aq_532, aq_533, draG
Reactive nitrogen species metabolic process, and Cro/C1-type helix-turn-helix domain: nirB, fhp, cynS, glnBi, nasA, narB
Mixed, incl. Prosthetic group metabolic process, and Selenium: moeA1, mog, modC, acuC1, aq_1024, aq_1029, selD, selA, aq_1035, aq_1036, aq_1037, lysR2, fdoG, fdoH, fdoI, sodC1, fdhE, nifS1, abcT1, aq_1324, mobB, moeB, mobA, modA, aq_1857, moaE, moaA, aq_268, moaC, nifS2, nifU, aq_898, aq_899, aq_900, tadA, aq_904
Mixed, incl. Prosthetic group metabolic process, and Iron-sulfur cluster assembly: moeA1, mog, modC, nifS1, abcT1, aq_1324, mobB, moeB, mobA, modA, aq_1857, moaE, moaA, aq_268, moaC, nifS2, nifU, aq_898, aq_899, aq_900, tadA, aq_904
Prosthetic group metabolic process, and Molybdate ion transport: moeA1, mog, modC, abcT1, mobB, mobA, modA, moaE, moaA, moaC
Prosthetic group metabolic process: moeA1, mog, moaE, moaA, moaC
Mixed, incl. Iron-sulfur cluster assembly, and Sulfur relay system: nifS1, moeB, aq_1857, aq_268, nifS2, nifU, aq_898, aq_899, aq_900, tadA, aq_904
Iron-sulfur cluster assembly, and Cysteine desulfurase: nifS1, moeB, aq_1857, nifS2, nifU
Mixed, incl. MafB19-like deaminase, and RNA adenylyltransferase activity: aq_898, aq_899, aq_900, tadA, aq_904
Mixed, incl. Selenium, and Formate oxidation: acuC1, aq_1024, aq_1029, selD, selA, aq_1035, aq_1036, aq_1037, lysR2, fdoG, fdoH, fdoI, sodC1, fdhE
Formate oxidation, and Selenocysteine: fdoG, fdoH, fdoI, sodC1, fdhE
Selenium, and Ketone catabolic process: acuC1, aq_1024, aq_1029, selD, selA
Mixed, incl. Outer membrane, and Coiled coil: aq_040, aq_050, udh, aq_1012, aq_1013, aq_1106, aq_1148, topG1, bamD, aq_128, omp, aq_1404, aq_1625, aq_1627, aq_1694, aq_1741, aq_1752, nlpD2, bpsA, aq_182, aq_183, aq_1862, aq_194, aq_197, aq_199, aq_200, aq_2011, aq_2031, aq_2036, aq_2044, aq_2049, aq_204, aq_2054, aq_324, aq_327, aq_328, aq_331, aq_362, aq_363, aq_364, aq_406, aq_408, aq_509, aq_510, aq_540, aq_591, aq_592, aq_627, aq_628, rtcA, aq_644, aq_645, aq_647, aq_818, aq_880
Mostly uncharacterized, incl. Outer membrane, and Lysylphosphatidylglycerol synthase TM region: aq_040, aq_050, udh, aq_1012, aq_1013, bamD, aq_128, omp, aq_1694, aq_1752, aq_182, aq_183, aq_1862, aq_194, aq_197, aq_199, aq_200, aq_2011, aq_2031, aq_2036, aq_2044, aq_2049, aq_2054, aq_327, aq_328, aq_331, aq_406, aq_408, aq_540, aq_591, aq_592, aq_627, aq_628, rtcA, aq_644, aq_645, aq_647, aq_818
Mostly uncharacterized, incl. Outer membrane, and Lysylphosphatidylglycerol synthase TM region: aq_040, aq_050, bamD, aq_128, omp, aq_1694, aq_1752, aq_182, aq_183, aq_1862, aq_194, aq_197, aq_199, aq_200, aq_2011, aq_2031, aq_2036, aq_2054, aq_327, aq_328, aq_331, aq_406, aq_408, aq_591, aq_592, aq_627, aq_628, rtcA, aq_644, aq_645, aq_647, aq_818
Mixed, incl. Outer membrane, and Lysylphosphatidylglycerol synthase TM region: aq_040, aq_050, bamD, aq_128, omp, aq_1694, aq_1752, aq_1862, aq_2011, aq_2031, aq_2036, aq_2054, aq_406, aq_408, aq_591, aq_592, aq_627, aq_628, rtcA, aq_644, aq_645, aq_647, aq_818
Mixed, incl. POTRA domain, and Lysylphosphatidylglycerol synthase TM region: aq_040, aq_050, bamD, omp, aq_1694, aq_1862, aq_2011, aq_2054, aq_406, aq_408, aq_818
Mixed, incl. Lysylphosphatidylglycerol synthase TM region, and glycyl-tRNA aminoacylation: aq_040, aq_1694, aq_1862, aq_2011, aq_818
Mixed, incl. Cyclase activity, and P-loop containing nucleoside triphosphate hydrolase: aq_2031, aq_2036, rtcA, aq_644, aq_645, aq_647
Mixed, incl. NYN domain, and 50S ribosomal protein L30e-like: aq_182, aq_183, aq_194, aq_197, aq_199, aq_200
Mixed, incl. KR domain, and HDOD domain: udh, aq_1012, aq_1013, aq_2044, aq_2049, aq_540
Mostly uncharacterized, incl. AAA domain, and EamA domain: aq_1106, aq_1148, topG1, aq_1404, aq_1625, aq_1627, aq_1741, nlpD2, bpsA, aq_204, aq_324, aq_362, aq_363, aq_364, aq_509, aq_510, aq_880
Mixed, incl. AAA domain, and EamA domain: aq_1106, aq_1148, topG1, aq_1404, aq_1741, aq_204, aq_324, aq_509, aq_510, aq_880
Mixed, incl. Reverse gyrase, and Multi antimicrobial extrusion protein: aq_1148, topG1, aq_204, aq_509, aq_510
Mostly uncharacterized, incl. Establishment of protein localization, and Tetratricopeptide-like helical domain superfamily: aq_1247, feoB, aq_1256, aq_1258, aq_1259, aq_1262, aq_1263, aq_1264, trpB2, aq_1412, aq_1476, aq_1477, aq_156, aq_157, apfA, degT, gpmA, exbB, exbD, aq_1894, aq_1896, aq_1982, aq_1986, aq_1987, tolQ, aq_1989, pgmA, htpX, aq_1993, aq_1997, aq_2004, aq_2005, pal, aq_2189, aq_438, aq_439, aq_440, oprC, aq_531, topG2, hdrD, aq_963
Mostly uncharacterized, incl. Anion channel activity, and GTP-binding protein TrmE/Aminomethyltransferase GcvT, domain 1: aq_1247, feoB, aq_1256, aq_1258, aq_1259, aq_1262, aq_1263, aq_1264, aq_1476, aq_1477, aq_156, aq_157, apfA, degT, aq_2004, aq_2005, pal, aq_2189, aq_438, aq_439, aq_440, hdrD, aq_963
Mixed, incl. Lipoprotein, and NUDIX domain: aq_1247, aq_1262, aq_1476, aq_1477, aq_156, aq_157, apfA, pal, hdrD, aq_963
Mixed, incl. 4Fe-4S dicluster domain, and Outer membrane lipoprotein: aq_1247, aq_1262, pal, hdrD, aq_963
